Glycogen biosynthesis in Geodermatophilus amargosae

Class: Glycan biosynthesis. Proteins placed by automatic annotation (unreviewed entries).

Member: glucose-1-phosphate adenylyltransferase (EC 2.7.7.27). Genes: glgC (SAMN05660657_05080, A0A1I7CZG3)
  alpha-D-glucose 1-phosphate + ATP + H(+) = ADP-alpha-D-glucose + diphosphate [RHEA:12120]
Member: maltokinase (EC 2.7.1.175). Genes: SAMN05660657_02893 (A0A1I7ALU3)
  D-maltose + ATP = alpha-maltose 1-phosphate + ADP + H(+) [RHEA:31915]
Other members. Genes: glgB (SAMN05660657_02894, A0A1I7ALN7)
